Organism: Saccharum spontaneum
Source: MapMan bin assignment (PLAZA 5.0)

Mitochondrial ribosome (172):
Sspon.01G0007510-1A, Sspon.01G0007510-2B, Sspon.01G0018130-1A, Sspon.01G0018130-1T, Sspon.01G0018130-2B, Sspon.01G0018130-3C, Sspon.01G0018130-4D, Sspon.01G0020670-1A, Sspon.01G0020670-1P, Sspon.01G0020670-1T, Sspon.01G0020670-2B, Sspon.01G0020670-2P, Sspon.01G0020670-3C, Sspon.01G0020670-3P, Sspon.01G0020670-4D, Sspon.01G0020670-4P, Sspon.01G0022630-1A, Sspon.01G0022630-1P, Sspon.01G0022630-2B, Sspon.01G0025500-1A, Sspon.01G0025500-2C, Sspon.01G0043150-1B, Sspon.01G0043150-2C, Sspon.01G0044150-1B, Sspon.01G0046370-1B,
Sspon.01G0046370-2C, Sspon.01G0047110-1B, Sspon.01G0047110-1P, Sspon.01G0047110-2C, Sspon.01G0047110-3D, Sspon.01G0047990-1B, Sspon.01G0047990-1P, Sspon.01G0047990-2D, Sspon.01G0049330-1B, Sspon.01G0061290-1D, Sspon.01G0061290-1P, Sspon.01G0062450-1D, Sspon.02G0001880-1A, Sspon.02G0001880-2B, Sspon.02G0003780-2B, Sspon.02G0006010-1A, Sspon.02G0006010-2C, Sspon.02G0011240-1A, Sspon.02G0011240-1P, Sspon.02G0011240-2B, Sspon.02G0011240-3C, Sspon.02G0011240-4D, Sspon.02G0022270-1A, Sspon.02G0022270-2C, Sspon.02G0022270-3D,
Sspon.02G0024520-1A, Sspon.02G0024520-2B, Sspon.02G0024520-3C, Sspon.02G0031510-2B, Sspon.02G0031520-1A, Sspon.02G0031520-2B, Sspon.02G0031520-3D, Sspon.02G0035220-1B, Sspon.02G0035220-2C, Sspon.02G0035220-3D, Sspon.02G0048540-1C, Sspon.02G0048540-2D, Sspon.03G0001070-1P, Sspon.03G0001180-1A, Sspon.03G0001180-2C, Sspon.03G0001190-2B, Sspon.03G0004440-1A, Sspon.03G0004440-1P, Sspon.03G0004440-2C, Sspon.03G0007070-1A, Sspon.03G0007070-1P, Sspon.03G0007070-2B, Sspon.03G0007070-3C, Sspon.03G0007070-4D, Sspon.03G0015700-1A,
Sspon.03G0015700-2B, Sspon.03G0015710-3C, Sspon.03G0017680-3D, Sspon.03G0024220-1A, Sspon.03G0024220-2B, Sspon.03G0024220-3D, Sspon.03G0035180-1B, Sspon.03G0035180-1P, Sspon.03G0035180-2C, Sspon.03G0036980-1B, Sspon.03G0036980-2C, Sspon.03G0036980-3D, Sspon.04G0015630-1A, Sspon.04G0015630-2B, Sspon.04G0015630-3C, Sspon.04G0016370-1A, Sspon.04G0016370-2C, Sspon.04G0016370-3D, Sspon.04G0021120-1A, Sspon.04G0021120-2B, Sspon.04G0027920-1P, Sspon.04G0031840-1C, Sspon.04G0031840-2D, Sspon.05G0012460-1A, Sspon.05G0012460-2B,
Sspon.05G0012460-4D, Sspon.05G0014370-1A, Sspon.05G0014370-2B, Sspon.05G0014420-1A, Sspon.05G0014420-2B, Sspon.05G0014420-2P, Sspon.05G0014420-3C, Sspon.05G0014420-3P, Sspon.05G0020090-1A, Sspon.05G0020090-1P, Sspon.05G0020090-2B, Sspon.05G0020090-3C, Sspon.05G0027450-1B, Sspon.06G0000760-1A, Sspon.06G0000760-2B, Sspon.06G0000760-3C, Sspon.06G0005530-1A, Sspon.06G0005530-1P, Sspon.06G0005530-2B, Sspon.06G0005530-3D, Sspon.06G0012390-1A, Sspon.06G0012390-2B, Sspon.06G0012390-3C, Sspon.06G0012390-4D, Sspon.06G0012400-1A,
Sspon.06G0012400-2D, Sspon.06G0012470-1A, Sspon.06G0012470-2B, Sspon.06G0012470-3C, Sspon.06G0012470-4D, Sspon.06G0013040-1A, Sspon.06G0013040-2B, Sspon.06G0013040-4D, Sspon.06G0019800-1B, Sspon.06G0019800-2C, Sspon.06G0019800-3D, Sspon.06G0022530-1B, Sspon.06G0023120-1B, Sspon.06G0023120-2C, Sspon.06G0024450-1B, Sspon.06G0024450-2C, Sspon.06G0030770-1C, Sspon.07G0002390-1A, Sspon.07G0002390-1P, Sspon.07G0002390-2B, Sspon.07G0002730-2D, Sspon.07G0004150-1A, Sspon.07G0004150-2B, Sspon.07G0004150-4D, Sspon.07G0014690-1A,
Sspon.07G0014690-1P, Sspon.07G0014690-2C, Sspon.07G0017240-1A, Sspon.07G0017240-2B, Sspon.07G0017240-3C, Sspon.07G0017240-4D, Sspon.07G0021910-1B, Sspon.07G0021910-2C, Sspon.07G0021910-3D, Sspon.07G0021950-1B, Sspon.07G0022740-2D, Sspon.07G0030060-1C, Sspon.07G0030060-2D, Sspon.07G0035500-1D, Sspon.08G0007720-1A, Sspon.08G0007720-1P, Sspon.08G0007720-2B, Sspon.08G0007720-2P, Sspon.08G0016690-1A, Sspon.08G0016690-2D, Sspon.08G0017910-1B, Sspon.08G0017910-2D

Plastidial ribosome (147):
Sspon.01G0001290-1A, Sspon.01G0001290-2B, Sspon.01G0001290-3C, Sspon.01G0001290-4D, Sspon.01G0001460-1A, Sspon.01G0001460-2B, Sspon.01G0001460-3C, Sspon.01G0005270-1A, Sspon.01G0006290-1A, Sspon.01G0006290-1P, Sspon.01G0006290-2B, Sspon.01G0006290-3C, Sspon.01G0006290-4D, Sspon.01G0007110-1A, Sspon.01G0007110-2C, Sspon.01G0007510-1A, Sspon.01G0007510-2B, Sspon.01G0008440-1A, Sspon.01G0008440-2D, Sspon.01G0018480-1A, Sspon.01G0018480-1P, Sspon.01G0018480-1T, Sspon.01G0018480-2B, Sspon.01G0018480-3C, Sspon.01G0018480-4D,
Sspon.01G0021840-1A, Sspon.01G0021840-2B, Sspon.01G0021840-3C, Sspon.01G0021840-4D, Sspon.01G0028750-1A, Sspon.01G0028750-2B, Sspon.01G0028900-2D, Sspon.01G0032470-1A, Sspon.01G0032470-1P, Sspon.01G0032470-2B, Sspon.01G0032470-3D, Sspon.01G0035620-2D, Sspon.01G0038450-1B, Sspon.01G0038450-1P, Sspon.01G0038450-2D, Sspon.01G0039380-1B, Sspon.01G0039380-2D, Sspon.01G0047110-1B, Sspon.01G0047110-1P, Sspon.01G0047110-2C, Sspon.01G0047110-3D, Sspon.01G0049980-1B, Sspon.01G0062640-1D, Sspon.01G0062640-1P, Sspon.02G0017580-2C,
Sspon.02G0017580-3D, Sspon.03G0000260-1A, Sspon.03G0000260-2C, Sspon.03G0000260-3D, Sspon.03G0000800-1A, Sspon.03G0000800-2B, Sspon.03G0000800-3C, Sspon.03G0000800-4D, Sspon.03G0005460-1A, Sspon.03G0005460-2D, Sspon.03G0006440-1A, Sspon.03G0008950-1A, Sspon.03G0008950-2C, Sspon.03G0009710-2B, Sspon.03G0009710-3D, Sspon.03G0016490-1A, Sspon.03G0016490-2B, Sspon.03G0016490-3C, Sspon.03G0016490-4D, Sspon.03G0016520-2B, Sspon.03G0025500-1A, Sspon.03G0025500-2B, Sspon.03G0025500-3C, Sspon.03G0025500-4D, Sspon.03G0030380-1B,
Sspon.03G0030380-2C, Sspon.03G0031870-1B, Sspon.03G0031870-2D, Sspon.04G0001270-1A, Sspon.04G0001270-1P, Sspon.04G0001270-2B, Sspon.04G0001270-3C, Sspon.04G0001270-4D, Sspon.04G0007160-1P, Sspon.04G0007160-1T, Sspon.04G0007160-2B, Sspon.04G0007160-3D, Sspon.04G0013790-2B, Sspon.04G0016370-1A, Sspon.04G0016370-2C, Sspon.04G0016370-3D, Sspon.04G0022450-1B, Sspon.04G0022450-1P, Sspon.04G0022450-2C, Sspon.04G0024700-1B, Sspon.04G0024700-2C, Sspon.04G0024700-3D, Sspon.04G0029140-1B, Sspon.04G0029140-2C, Sspon.04G0029140-3D,
Sspon.05G0000100-1A, Sspon.05G0000100-2D, Sspon.05G0009870-1A, Sspon.05G0009870-2B, Sspon.05G0009870-3C, Sspon.05G0009870-4D, Sspon.05G0026490-1B, Sspon.05G0026490-1P, Sspon.05G0026490-2C, Sspon.05G0026490-3D, Sspon.06G0001110-1A, Sspon.06G0012390-1A, Sspon.06G0012390-2B, Sspon.06G0012390-3C, Sspon.06G0012390-4D, Sspon.06G0012400-1A, Sspon.06G0012400-2D, Sspon.06G0016800-1A, Sspon.06G0016800-2C, Sspon.06G0025420-1B, Sspon.06G0025420-2D, Sspon.06G0030770-1C, Sspon.07G0000020-1A, Sspon.07G0000020-1P, Sspon.07G0000020-2C,
Sspon.07G0000020-3D, Sspon.07G0008850-1A, Sspon.07G0008850-1T, Sspon.07G0008850-2B, Sspon.07G0008850-3C, Sspon.07G0014690-1A, Sspon.07G0014690-1P, Sspon.07G0014690-2C, Sspon.07G0024080-1B, Sspon.07G0024080-1T, Sspon.07G0024080-2C, Sspon.07G0024080-3D, Sspon.08G0003500-1A, Sspon.08G0003500-2B, Sspon.08G0003500-3C, Sspon.08G0004900-1A, Sspon.08G0004900-2B, Sspon.08G0004900-3C, Sspon.08G0004900-4D, Sspon.08G0015950-1A, Sspon.08G0015950-2B, Sspon.08G0015950-3D

Translation initiation (19):
Sspon.02G0042440-1B Sspon.02G0042440-1P Sspon.02G0042440-2C Sspon.02G0042440-3D Sspon.02G0058990-1D Sspon.03G0008780-1A Sspon.03G0008780-2C Sspon.04G0001690-1A Sspon.04G0001690-2B Sspon.04G0001690-3C Sspon.04G0001690-4D Sspon.05G0010650-1A Sspon.05G0010650-2B Sspon.05G0010650-3C Sspon.05G0010650-4D Sspon.05G0026820-1B Sspon.07G0005880-1A Sspon.07G0005880-2C Sspon.07G0030700-2D

Translation elongation (31):
Sspon.02G0001560-1A, Sspon.01G0032950-2D, Sspon.03G0012740-2B, Sspon.01G0032610-1A, Sspon.01G0030620-1P, Sspon.05G0006270-1A, Sspon.02G0001560-1P, Sspon.04G0009080-1A, Sspon.01G0032950-1P, Sspon.01G0030620-1A, Sspon.05G0006270-4D, Sspon.07G0018100-3C, Sspon.05G0021140-3C, Sspon.01G0030620-3D, Sspon.01G0030620-2B, Sspon.05G0006270-2B, Sspon.07G0018100-1A, Sspon.05G0006270-3C, Sspon.01G0032950-1A, Sspon.04G0009080-3D, Sspon.05G0021140-2B, Sspon.01G0032610-1P, Sspon.07G0018100-2B, Sspon.04G0009080-1P, Sspon.02G0001560-2C,
Sspon.03G0012740-1A, Sspon.03G0012740-1P, Sspon.05G0021140-4D, Sspon.03G0012740-3C, Sspon.04G0009080-2B, Sspon.01G0032950-2P

Translation termination (19):
Sspon.02G0005740-1A, Sspon.02G0005740-2B, Sspon.02G0005740-3C, Sspon.02G0005750-1A, Sspon.04G0011620-3D, Sspon.05G0024940-1B, Sspon.05G0024940-2C, Sspon.05G0024940-3D, Sspon.06G0013000-1A, Sspon.06G0013000-2B, Sspon.06G0013000-3C, Sspon.06G0013000-4D, Sspon.06G0019120-1A, Sspon.07G0009160-1A, Sspon.07G0009160-2B, Sspon.07G0009160-3C, Sspon.07G0009160-4D, Sspon.07G0013880-1A, Sspon.07G0013880-4D

Peptide deformylation (4):
Sspon.03G0010470-1A, Sspon.03G0010470-2B, Sspon.03G0010470-3C, Sspon.03G0010470-4D

MapMan bin: Protein biosynthesis > organelle machinery
Identifier: 17.7
Parent bin: Protein biosynthesis
Child terms with annotated genes: Protein biosynthesis > organelle machinery > mitochondrial ribosome (172); Protein biosynthesis > organelle machinery > plastidial ribosome (147); Protein biosynthesis > organelle machinery > translation initiation (19); Protein biosynthesis > organelle machinery > translation elongation (31); Protein biosynthesis > organelle machinery > translation termination (19); Protein biosynthesis > organelle machinery > peptide deformylation (4)
